MapMan bin: Protein biosynthesis > mRNA quality control > NMD Nonsense-Mediated Decay > effector protein (UPF1)
Species: Brachypodium distachyon
Database: MapMan bin assignment (PLAZA 5.0)
Identifier: 17.3.2.3
Parent bin: Protein biosynthesis > mRNA quality control > NMD Nonsense-Mediated Decay

Genes assigned to this bin (1):
- LOC100838876 (regulator of nonsense transcripts 1 homolog)
